Pantothenate and CoA biosynthesis - Endosymbiont of unidentified scaly snail isolate Monju
KEGG pathway enm00770
Organism: Endosymbiont of unidentified scaly snail isolate Monju (Prokaryotes > Bacteria > other Gammaproteobacteria > unclassified Gammaproteobacteria)
The steps and any description are KEGG's general ones. This genome's genes are matched to them by orthology.
Class: Metabolism > Metabolism of cofactors and vitamins

Coenzyme A biosynthesis, pantothenate => CoA (module M00120, complete in this genome)
1) Pantothenate => D-4'-Phosphopantothenate. ATP + Pantothenate <=> ADP + D-4'-Phosphopantothenate (R03018, EC 2.7.1.33). Catalysed by type III pantothenate kinase: coaX (EBS_2030).
2) D-4'-Phosphopantothenate => (R)-4'-Phosphopantothenoyl-L-cysteine. CTP + D-4'-Phosphopantothenate + L-Cysteine <=> CMP + Diphosphate + (R)-4'-Phosphopantothenoyl-L-cysteine (R04231, EC 6.3.2.5). Catalysed by phosphopantothenoylcysteine decarboxylase / phosphopantothenate---cysteine ligase: coaC (EBS_0291).
3) (R)-4'-Phosphopantothenoyl-L-cysteine => Pantetheine 4'-phosphate. (R)-4'-Phosphopantothenoyl-L-cysteine <=> Pantetheine 4'-phosphate + CO2 (R03269, EC 4.1.1.36). Catalysed by phosphopantothenoylcysteine decarboxylase / phosphopantothenate---cysteine ligase: coaC.
4) Pantetheine 4'-phosphate <=> Dephospho-CoA. ATP + Pantetheine 4'-phosphate <=> Diphosphate + Dephospho-CoA (R03035, EC 2.7.7.3). Catalysed by pantetheine-phosphate adenylyltransferase: coaD (EBS_0275).
5) Dephospho-CoA => CoA. ATP + Dephospho-CoA <=> ADP + CoA (R00130, EC 2.7.1.24). Catalysed by dephospho-CoA kinase: coaE (EBS_0446).

Pantothenate biosynthesis, valine/L-aspartate => pantothenate (module M00119, partly present)
1) L-Valine <=> 3-Methyl-2-oxobutanoic acid. L-Valine + 2-Oxoglutarate <=> 3-Methyl-2-oxobutanoic acid + L-Glutamate (R01214, EC 2.6.1.42). Catalysed by branched-chain amino acid aminotransferase: EBS_1057, EBS_1955.
2) 3-Methyl-2-oxobutanoic acid => 2-Dehydropantoate. 5,10-Methylenetetrahydrofolate + 3-Methyl-2-oxobutanoic acid + H2O <=> Tetrahydrofolate + 2-Dehydropantoate (R01226, EC 2.1.2.11). Catalysed by 3-methyl-2-oxobutanoate hydroxymethyltransferase: panB (EBS_1435).
3) 2-Dehydropantoate <=> (R)-Pantoate. Reaction R02472. No gene is listed for this step.
4) New starting compound: L-Aspartate => beta-Alanine. Reaction R00489. No gene is listed for this step.
5) (R)-Pantoate + beta-Alanine => Pantothenate. ATP + (R)-Pantoate + beta-Alanine <=> AMP + Diphosphate + Pantothenate (R02473, EC 6.3.2.1). Catalysed by pantoate--beta-alanine ligase: panC (EBS_1434).

Further reactions
* Pantetheine 4'-phosphate <=> Dephospho-CoA. Dephospho-CoA + H2O <=> Pantetheine 4'-phosphate + AMP (R03036, EC 3.6.1.9). Catalysed by nucleoside triphosphate diphosphatase: rdgB (EBS_1682).
* CoA + Apo-[acyl-carrier protein] => Acyl-carrier protein + Adenosine 3',5'-bisphosphate. CoA + Apo-[acyl-carrier protein] <=> Adenosine 3',5'-bisphosphate + Acyl-carrier protein (R01625, EC 2.7.8.-). Catalysed by 4'-phosphopantetheinyl transferase: EBS_1276.
* Pyruvate => (S)-2-Acetolactate. (S)-2-Acetolactate + CO2 <=> 2 Pyruvate (R00226, EC 2.2.1.6). Catalysed by acetolactate synthase I/II/III large subunit: EBS_1389, EBS_1750; acetolactate synthase I/III small subunit: ilvH (EBS_1749).
* (S)-2-Acetolactate => (R)-2,3-Dihydroxy-3-methylbutanoate. (R)-2,3-Dihydroxy-3-methylbutanoate + NADP+ <=> (S)-2-Acetolactate + NADPH + H+ (R04439, EC 1.1.1.86). Catalysed by ketol-acid reductoisomerase: ilvC (EBS_1748).
* (R)-2,3-Dihydroxy-3-methylbutanoate => 3-Methyl-2-oxobutanoic acid. (R)-2,3-Dihydroxy-3-methylbutanoate <=> 3-Methyl-2-oxobutanoic acid + H2O (R04441, EC 4.2.1.9). Catalysed by dihydroxy-acid dehydratase: ilvD (EBS_1697).
* Pantetheine => Pantetheine 4'-phosphate. ATP + Pantetheine <=> ADP + Pantetheine 4'-phosphate (R02971, EC 2.7.1.33). Catalysed by type III pantothenate kinase: coaX.
* N-((R)-Pantothenoyl)-L-cysteine => (R)-4'-Phosphopantothenoyl-L-cysteine. ATP + N-((R)-Pantothenoyl)-L-cysteine <=> ADP + (R)-4'-Phosphopantothenoyl-L-cysteine (R04391, EC 2.7.1.33). Catalysed by type III pantothenate kinase: coaX.

Modules complete in this genome
* Valine/isoleucine biosynthesis, pyruvate => valine / 2-oxobutanoate => isoleucine (M00019)
* Coenzyme A biosynthesis, pantothenate => CoA (M00120)
